Organism: Corynebacterium variabile. Proteins placed by automatic annotation (unreviewed entries).

Other members. Genes: CVAR292_01223 (A0A0X2NMC8)

Pathway: protein glycosylation (protein modification) in Corynebacterium variabile.
